Non-small cell lung cancer - Equus asinus (ass)
KEGG pathway eai05223
Organism: Equus asinus (ass) (Eukaryotes > Animals > Mammals > Perissodactyla)
Derived from the reference map by orthology, which does not show that the pathway is active here.
Class: Human Diseases > Cancer: specific types

Lung cancer is a leading cause of cancer death among men and women in industrialized countries. Non-small-cell lung cancer (NSCLC) accounts for approximately 85% of lung cancer and represents a heterogeneous group of cancers, consisting mainly of squamous cell (SCC), adeno (AC) and large-cell carcinoma. Molecular mechanisms altered in NSCLC include activation of oncogenes, such as K-RAS, EGFR and EML4-ALK, and inactivation of tumorsuppressor genes, such as p53, p16INK4a, RAR-beta, and RASSF1. Point mutations within the K-RAS gene inactivate GTPase activity and the p21-RAS protein continuously transmits growth signals to the nucleus. Mutations or overexpression of EGFR leads to a proliferative advantage. EML4-ALK fusion leads to constitutive ALK activation, which causes cell proliferation, invasion, and inhibition of apoptosis. Inactivating mutation of p53 can lead to more rapid proliferation and reduced apoptosis. The protein encoded by the p16INK4a inhibits formation of CDK-cyclin-D complexes by competitive binding of CDK4 and CDK6. Loss of p16INK4a expression is a common feature of NSCLC. RAR-beta is a nuclear receptor that bears vitamin-A-dependent transcriptional activity. RASSF1A is able to form heterodimers with Nore-1, an RAS effector.Therefore loss of RASSF1A might shift the balance of RAS activity towards a growth-promoting effect.

## Interactions and regulation (reference wiring, genes placed by orthology)
- Retinoate/9-cis-Retinoic acid has lost its interaction with the complex of RARB + RXRA/RXRB/RXRG.
- The complex of RASSF1 + RASSF5 has lost its interaction with STK4.
- 106824796 [CDKN2A] has lost its interaction with the complex of CDK4/CDK6 + CCND1.
- The complex of CDK4/CDK6 + CCND1 phosphorylates RB1.
- KRAS/106829397 [KRAS] activates RASSF1, PIK3CA group (PIK3CA, PIK3CD, PIK3CB, PIK3R3, PIK3R2, PIK3R1) and BRAF group (BRAF, RAF1, ARAF, 106830991 [RAF1]).
- RASSF1 binds RASSF5.
- RASSF1 has lost its interaction with CCND1.
- PIK3CA group activates Phosphatidylinositol-3,4,5-trisphosphate.
- Phosphatidylinositol-3,4,5-trisphosphate activates AKT3/AKT1/AKT2 and PDPK1.
- PDPK1 activates AKT3/AKT1/AKT2 by phosphorylation.
- AKT3/AKT1/AKT2 inhibits BAD, CASP9 and FOXO3 by phosphorylation.
- BRAF group activates MAP2K1/MAP2K2 by phosphorylation.
- MAP2K1/MAP2K2 activates MAPK3/MAPK1 by phosphorylation.
- MAPK3/MAPK1 induces expression of CCND1.
- E2F1/E2F2/E2F3 dissociates from RB1.
- EGF activates EGFR and ERBB2.
- ERBB2 activates GRB2 and PIK3CA/PIK3CD/PIK3CB.
- ERBB2 activates PLCG1/PLCG2 by phosphorylation.
- GRB2 activates SOS1/SOS2.
- SOS1/SOS2 activates HRAS group (HRAS, KRAS, NRAS, 106829397 [KRAS]).
- HRAS group activates BRAF group.
- PLCG1/PLCG2 activates Calcium cation and Diacylglycerol.
- Diacylglycerol activates PRKCA/PRKCB/PRKCG.
- PRKCA/PRKCB/PRKCG activates BRAF group.
- Calcium cation activates PRKCA/PRKCB/PRKCG.
- PIK3CA/PIK3CD/PIK3CB activates Phosphatidylinositol-3,4,5-trisphosphate.
- EGFR activates GRB2 and PIK3CA/PIK3CD/PIK3CB.
- EGFR activates PLCG1/PLCG2 by phosphorylation.
- TGFA activates EGFR and ERBB2.
- HGF activates MET.
- MET activates GRB2 and PIK3CA/PIK3CD/PIK3CB.
- TP53 has lost its interaction with CDKN1A, GADD45A/GADD45G/GADD45B, BAX, BAK1, DDB2 and POLK.
- EML4/ALK activates PIK3CA/PIK3CD/PIK3CB and JAK3.
- EML4/ALK indirectly activates HRAS group.
- JAK3 activates STAT3/STAT5B/106826425 [STAT5A] by phosphorylation.
- KIF5C group (KIF5C, KIF5A, KIF5B, RET) is linked to HRAS group (relation type not given).

## Genes
- PIK3CA (106829313): phosphatidylinositol 4,5-bisphosphate 3-kinase catalytic subunit alpha isoform isoform X1 [K00922; EC 2.7.1.153]
- PIK3CD (106836695): phosphatidylinositol 4,5-bisphosphate 3-kinase catalytic subunit delta isoform isoform X1 [K00922; EC 2.7.1.153]
- PIK3CB (106838100): phosphatidylinositol 4,5-bisphosphate 3-kinase catalytic subunit beta isoform [K00922; EC 2.7.1.153]
- PLCG1 (106834358): 1-phosphatidylinositol 4,5-bisphosphate phosphodiesterase gamma-1 isoform X1 [K01116; EC 3.1.4.11]
- FHIT (106848673): bis(5'-adenosyl)-triphosphatase isoform X1 [K01522; EC 3.6.1.29]
- CDK4 (106833016): cyclin-dependent kinase 4 [K02089; EC 2.7.11.22]
- CDK6 (106832259): cyclin-dependent kinase 6 [K02091; EC 2.7.11.22]
- BAD (106833626): bcl2-associated agonist of cell death [K02158]
- BAX (106838268): apoptosis regulator BAX isoform X1 [K02159]
- PIK3R3 (106822593): phosphoinositide-3-kinase regulatory subunit alpha/beta/delta [K02649]
- PIK3R2 (106824993): LOW QUALITY PROTEIN: phosphatidylinositol 3-kinase regulatory subunit beta [K02649]
- PIK3R1 (106840141): phosphatidylinositol 3-kinase regulatory subunit alpha isoform X2 [K02649]
- PRKCA (106835567): protein kinase C alpha type isoform X1 [K02677; EC 2.7.11.13]
- HRAS (106824973): GTPase HRas isoform X1 [K02833]
- SOS1 (106825844): son of sevenless homolog 1 isoform X1 [K03099]
- SOS2 (106839506): son of sevenless homolog 2 isoform X1 [K03099]
- POLK (106824006): DNA polymerase kappa isoform X1 [K03511; EC 2.7.7.7]
- EGF (106829795): LOW QUALITY PROTEIN: pro-epidermal growth factor [K04357]
- EGFR (106824133): epidermal growth factor receptor isoform X1 [K04361; EC 2.7.10.1]
- GRB2 (106830292): growth factor receptor-bound protein 2 isoform X1 [K04364]
- BRAF (106842618): serine/threonine-protein kinase B-raf isoform X8 [K04365; EC 2.7.11.1]
- RAF1 (106829345): RAF proto-oncogene serine/threonine-protein kinase isoform X1 [K04366; EC 2.7.11.1]
- 106830991: LOW QUALITY PROTEIN: RAF proto-oncogene serine/threonine-protein kinase-like [K04366; EC 2.7.11.1]
- MAP2K1 (106840602): dual specificity mitogen-activated protein kinase kinase 1 isoform X1 [K04368; EC 2.7.12.2]
- MAP2K2 (106832322): dual specificity mitogen-activated protein kinase kinase 2 [K04369; EC 2.7.12.2]
- MAPK3 (106845632): mitogen-activated protein kinase 3 [K04371; EC 2.7.11.24]
- MAPK1 (106848262): mitogen-activated protein kinase 1 [K04371; EC 2.7.11.24]
- CASP9 (106828005): caspase-9 isoform X2 [K04399; EC 3.4.22.62]
- GADD45A (106825069): growth arrest and DNA damage-inducible protein GADD45 alpha [K04402]
- GADD45G (106825118): growth arrest and DNA damage-inducible protein GADD45 gamma [K04402]
- GADD45B (106834158): growth arrest and DNA damage-inducible protein GADD45 beta [K04402]
- STK4 (106843012): serine/threonine-protein kinase 4 isoform X1 [K04411]
- TP53 (106844218): cellular tumor antigen p53 [K04451]
- AKT3 (106835457): RAC-gamma serine/threonine-protein kinase isoform X1 [K04456; EC 2.7.11.1]
- AKT1 (106839597): RAC-alpha serine/threonine-protein kinase [K04456; EC 2.7.11.1]
- AKT2 (106843289): RAC-beta serine/threonine-protein kinase [K04456; EC 2.7.11.1]
- CCND1 (106844248): G1/S-specific cyclin-D1 [K04503]
- STAT3 (106826327): signal transducer and activator of transcription 3 isoform X1 [K04692]
- ERBB2 (106826341): receptor tyrosine-protein kinase erbB-2 [K05083; EC 2.7.10.1]
- MET (106829287): hepatocyte growth factor receptor [K05099; EC 2.7.10.1]
- ALK (106837084): ALK tyrosine kinase receptor isoform X1 [K05119; EC 2.7.10.1]
- RET (106831339): proto-oncogene tyrosine-protein kinase receptor Ret [K05126; EC 2.7.10.1]
- HGF (106840178): hepatocyte growth factor isoform X1 [K05460]
- PLCG2 (106832855): 1-phosphatidylinositol 4,5-bisphosphate phosphodiesterase gamma-2 [K05859; EC 3.1.4.11]
- PDPK1 (106826000): 3-phosphoinositide-dependent protein kinase 1 isoform X6 [K06276; EC 2.7.11.1]
- RB1 (106829635): retinoblastoma-associated protein isoform X1 [K06618]
- E2F3 (106847694): transcription factor E2F3 isoform X3 [K06620]
- 106824796: cyclin-dependent kinase 4 inhibitor B-like isoform X1 [K06621]
- CDKN1A (106824579): cyclin-dependent kinase inhibitor 1 [K06625]
- KRAS (106825548): GTPase KRas isoform X2 [K07827]
- 106829397: GTPase KRas [K07827]
- NRAS (106835678): GTPase NRas [K07828]
- RASSF5 (106823362): ras association domain-containing protein 5 isoform X1 [K08015]
- RXRA (106845341): retinoic acid receptor RXR-alpha isoform X2 [K08524]
- RXRB (106834605): retinoic acid receptor RXR-beta isoform X3 [K08525]
- RXRG (106831132): retinoic acid receptor RXR-gamma isoform X1 [K08526]
- RARB (106823884): retinoic acid receptor beta isoform X1 [K08528]
- TGFA (106828311): protransforming growth factor alpha isoform X1 [K08774]
- ARAF (106847984): serine/threonine-protein kinase A-Raf isoform X1 [K08845; EC 2.7.11.1]
- E2F2 (106839983): transcription factor E2F2 [K09389]
- FOXO3 (106829766): forkhead box protein O3 [K09408]
- RASSF1 (106830734): Ras association domain-containing protein 1 [K09850]
- DDB2 (106844006): DNA damage-binding protein 2 [K10140]
- KIF5C (106825084): kinesin heavy chain isoform X1 [K10396; EC 5.6.1.3]
- KIF5A (106833007): kinesin heavy chain [K10396; EC 5.6.1.3]
- KIF5B (106837958): kinesin-1 heavy chain [K10396; EC 5.6.1.3]
- JAK3 (106830858): tyrosine-protein kinase JAK3 [K11218; EC 2.7.10.2]
- 106826425: signal transducer and activator of transcription 5A [K11223]
- STAT5B (106826362): LOW QUALITY PROTEIN: signal transducer and activator of transcription 5B [K11224]
- BAK1 (106834586): bcl-2 homologous antagonist/killer [K14021]
- EML4 (106848305): echinoderm microtubule-associated protein-like 4 [K15420]
- E2F1 (106823225): LOW QUALITY PROTEIN: transcription factor E2F1 [K17454]
- PRKCB (106823831): protein kinase C beta type isoform X1 [K19662; EC 2.7.11.13]
- PRKCG (106840859): protein kinase C gamma type [K19663; EC 2.7.11.13]
